A KEGG organism pathway
Organism: Otolemur garnettii (small-eared galago) (Eukaryotes > Animals > Mammals > Primates)
The steps and any description are KEGG's general ones. This genome's genes are matched to them by orthology.

Interactions and regulation (reference wiring, genes placed by orthology):
PTPRC activates HCK/LYN by dephosphorylation.
HCK/LYN activates 100946990 [FCGR1A], FCGR2A, 100959197 [FCGR3] and GAB2 by phosphorylation.
GAB2 binds PIK3CB group (PIK3CB, PIK3CD, PIK3CA, PIK3R1, PIK3R3, PIK3R2).
PIK3CB group activates PLCG1/PLCG2 by binding.
PIK3CB group indirectly activates the complex of DNM2 + BIN1/AMPH.
PIK3CB group activates Phosphatidylinositol-3,4,5-trisphosphate.
Phosphatidylinositol-3,4,5-trisphosphate binds PLCG1/PLCG2.
Phosphatidylinositol-3,4,5-trisphosphate activates PLD2/PLD1 and AKT1/AKT3/AKT2.
Phosphatidylinositol-3,4,5-trisphosphate indirectly activates MYO10.
AKT1/AKT3/AKT2 activates RPS6KB2/RPS6KB1.
PLCG1/PLCG2 activates D-myo-Inositol 1,4,5-trisphosphate and Diacylglycerol.
Diacylglycerol activates PRKCD/PRKCE.
PRKCD/PRKCE inhibits MARCKSL1 by phosphorylation.
PRKCD/PRKCE activates RAF1 and PLA2G6.
RAF1 activates MAP2K1 by phosphorylation.
MAP2K1 activates MAPK1/MAPK3 by phosphorylation.
MAPK1/MAPK3 activates PLA2G4A group (PLA2G4A, PLA2G4E, PLA2G4F, PLA2G4D).
PLA2G4A group activates Arachidonate.
PLA2G6 activates Arachidonate.
PLD2/PLD1 activates SPHK2/SPHK1.
PLD2/PLD1 activates Phosphatidate.
Phosphatidate activates PIP5K1A group (PIP5K1A, PIP5K1C, PIP5K1B, 100960689 [PIP5K]) and PLPP2/PLPP1/PLPP3.
PLPP2/PLPP1/PLPP3 activates Diacylglycerol.
PIP5K1A group activates 1-Phosphatidyl-D-myo-inositol 4,5-bisphosphate.
1-Phosphatidyl-D-myo-inositol 4,5-bisphosphate binds SCIN/GSN (indirect effect).
1-Phosphatidyl-D-myo-inositol 4,5-bisphosphate activates WAS.
WAS activates ACTR2 group (ACTR2, ACTR3B, ARPC5L, ARPC5, ARPC3, ARPC1B, ARPC1A, ARPC2, 100948324 [ACTR3]).
SPHK2/SPHK1 activates Sphingosine 1-phosphate.
100959197 [FCGR3] binds SYK.
100959197 [FCGR3] binds CRKL/CRK (indirect effect).
SYK activates PIK3CB group and PLCG1/PLCG2 by phosphorylation.
SYK indirectly activates PLD2/PLD1, ARF6 and VAV1/VAV2/VAV3.
ARF6 activates PLD2/PLD1 and PIP5K1A group.
VAV1/VAV2/VAV3 activates RAC1/RAC2.
VAV1/VAV2/VAV3 indirectly activates CDC42/100947706 [CDC42].
CDC42/100947706 [CDC42] activates the complex of WAS + VASP.
RAC1/RAC2 activates PIP5K1A group and PAK1.
RAC1/RAC2 indirectly activates WASF1/WASF2/WASF3 and ARF6.
WASF1/WASF2/WASF3 activates ACTR2 group.
PAK1 activates LIMK1/LIMK2 by phosphorylation.
LIMK1/LIMK2 inhibits CFL1/CFL2 by phosphorylation.
CRKL/CRK activates DOCK1 by binding.
DOCK1 activates RAC1/RAC2.
FCGR2A binds SYK.
FCGR2A binds CRKL/CRK (indirect effect).
100946990 [FCGR1A] binds SYK.
100946990 [FCGR1A] binds CRKL/CRK (indirect effect).
FCGR2B binds INPP5D/INPPL1.
LAT binds PIK3CB group.
Calcium cation activates PRKCA/PRKCB/PRKCG and SCIN/GSN.
PRKCA/PRKCB/PRKCG activates PLA2G6 and NCF1.
ASAP2/ASAP3/ASAP1 activates ARF6.

Genes:
PIP5K1A (100940352): phosphatidylinositol 4-phosphate 5-kinase type-1 alpha isoform X2 [K00889; EC 2.7.1.68]
PIP5K1C (100950519): phosphatidylinositol 4-phosphate 5-kinase type-1 gamma isoform X1 [K00889; EC 2.7.1.68]
PIP5K1B (100957895): phosphatidylinositol 4-phosphate 5-kinase type-1 beta [K00889; EC 2.7.1.68]
100960689: phosphatidylinositol 4-phosphate 5-kinase type-1 alpha-like [K00889; EC 2.7.1.68]
PIK3CB (100947138): phosphatidylinositol 4,5-bisphosphate 3-kinase catalytic subunit beta isoform [K00922; EC 2.7.1.153]
PIK3CD (100953367): phosphatidylinositol 4,5-bisphosphate 3-kinase catalytic subunit delta isoform [K00922; EC 2.7.1.153]
PIK3CA (100954109): phosphatidylinositol 4,5-bisphosphate 3-kinase catalytic subunit alpha isoform [K00922; EC 2.7.1.153]
PLPP2 (100957012): phospholipid phosphatase 2 isoform X2 [K01080; EC 3.1.3.4, 3.1.3.113, 3.1.3.114, 3.1.3.115]
PLPP1 (100962102): phospholipid phosphatase 1 [K01080; EC 3.1.3.4, 3.1.3.113, 3.1.3.114, 3.1.3.115]
PLPP3 (100962888): phospholipid phosphatase 3 [K01080; EC 3.1.3.4, 3.1.3.113, 3.1.3.114, 3.1.3.115]
PLD2 (100957225): phospholipase D2 [K01115; EC 3.1.4.4]
PLD1 (100959450): phospholipase D1 isoform X4 [K01115; EC 3.1.4.4]
PLCG1 (100948398): 1-phosphatidylinositol 4,5-bisphosphate phosphodiesterase gamma-1 isoform X2 [K01116; EC 3.1.4.11]
PIK3R1 (100949858): phosphatidylinositol 3-kinase regulatory subunit alpha isoform X1 [K02649]
PIK3R3 (100952580): phosphatidylinositol 3-kinase regulatory subunit gamma isoform X2 [K02649]
PIK3R2 (100956838): phosphatidylinositol 3-kinase regulatory subunit beta isoform X1 [K02649]
PRKCA (100965377): protein kinase C alpha type [K02677; EC 2.7.11.13]
INPP5D (100957700): phosphatidylinositol 3,4,5-trisphosphate 5-phosphatase 1 [K03084; EC 3.1.3.86]
RAF1 (100941062): RAF proto-oncogene serine/threonine-protein kinase isoform X1 [K04366; EC 2.7.11.1]
MAP2K1 (100959926): dual specificity mitogen-activated protein kinase kinase 1 [K04368; EC 2.7.12.2]
MAPK1 (100951533): mitogen-activated protein kinase 1 [K04371; EC 2.7.11.24]
MAPK3 (100957343): mitogen-activated protein kinase 3 [K04371; EC 2.7.11.24]
RAC1 (100951369): ras-related C3 botulinum toxin substrate 1 [K04392]
100947706: cell division control protein 42 homolog [K04393]
CDC42 (100950992): cell division control protein 42 homolog [K04393]
PAK1 (100950236): serine/threonine-protein kinase PAK 1 [K04409; EC 2.7.11.1]
CRKL (100951208): crk-like protein [K04438]
CRK (100958636): adapter molecule crk isoform X1 [K04438]
AKT1 (100945977): RAC-alpha serine/threonine-protein kinase [K04456; EC 2.7.11.1]
AKT3 (100955276): RAC-gamma serine/threonine-protein kinase [K04456; EC 2.7.11.1]
AKT2 (100959825): RAC-beta serine/threonine-protein kinase isoform X1 [K04456; EC 2.7.11.1]
RPS6KB2 (100940650): ribosomal protein S6 kinase beta-2 isoform X5 [K04688; EC 2.7.11.1]
RPS6KB1 (100945805): ribosomal protein S6 kinase beta-1 isoform X1 [K04688; EC 2.7.11.1]
SPHK2 (100961067): sphingosine kinase 2 isoform X1 [K04718; EC 2.7.1.91]
SPHK1 (100966333): sphingosine kinase 1 [K04718; EC 2.7.1.91]
VAV1 (100947275): proto-oncogene vav isoform X1 [K05730]
VAV2 (100950628): guanine nucleotide exchange factor VAV2 isoform X1 [K05730]
VAV3 (100963265): guanine nucleotide exchange factor VAV3 [K05730]
LIMK1 (100945796): LIM domain kinase 1 isoform X1 [K05743; EC 2.7.11.1]
LIMK2 (100944489): LIM domain kinase 2 isoform X1 [K05744; EC 2.7.11.1]
WAS (100956227): wiskott-Aldrich syndrome protein isoform X1 [K05747]
WASF2 (100951401): wiskott-Aldrich syndrome protein family member 2 [K05748]
WASF1 (100957887): wiskott-Aldrich syndrome protein family member 1 [K05753]
ARPC5L (100945228): actin-related protein 2/3 complex subunit 5-like protein [K05754]
ARPC5 (100950493): actin-related protein 2/3 complex subunit 5 [K05754]
ARPC3 (100950633): actin-related protein 2/3 complex subunit 3 [K05756]
ARPC1B (100953817): actin-related protein 2/3 complex subunit 1B [K05757]
ARPC1A (100954135): actin-related protein 2/3 complex subunit 1A [K05757]
ARPC2 (100953949): actin-related protein 2/3 complex subunit 2 [K05758]
CFL1 (100960940): cofilin-1 [K05765]
CFL2 (100962991): cofilin-2 [K05765]
SCIN (100942968): adseverin [K05768]
GSN (100960968): gelsolin isoform X1 [K05768]
LYN (100951050): tyrosine-protein kinase Lyn isoform X1 [K05854; EC 2.7.10.2]
SYK (100949905): tyrosine-protein kinase SYK isoform X1 [K05855; EC 2.7.10.2]
PLCG2 (100948829): 1-phosphatidylinositol 4,5-bisphosphate phosphodiesterase gamma-2 [K05859; EC 3.1.4.11]
PRKCD (100951664): protein kinase C delta type isoform X1 [K06068; EC 2.7.11.13]
WASF3 (100959252): LOW QUALITY PROTEIN: wiskott-Aldrich syndrome protein family member 3 [K06083]
VASP (100961047): vasodilator-stimulated phosphoprotein isoform X1 [K06274]
100959197: low affinity immunoglobulin gamma Fc region receptor III-like isoform X2 [K06463]
FCGR2A (100959832): low affinity immunoglobulin gamma Fc region receptor II-a [K06472]
PTPRC (100965520): receptor-type tyrosine-protein phosphatase C isoform X1 [K06478; EC 3.1.3.48]
100946990: high affinity immunoglobulin gamma Fc receptor I-like [K06498]
LAT (100957036): linker for activation of T-cells family member 1 [K07362]
RAC2 (100957182): ras-related C3 botulinum toxin substrate 2 [K07860]
ARF6 (100943883): ADP-ribosylation factor 6 [K07941]
NCF1 (100946950): neutrophil cytosol factor 1 [K08011]
GAB2 (100942744): GRB2-associated-binding protein 2 [K08091]
HCK (100954296): tyrosine-protein kinase HCK isoform X2 [K08893; EC 2.7.10.2]
ASAP2 (100943535): arf-GAP with SH3 domain, ANK repeat and PH domain-containing protein 2 [K12488]
ASAP3 (100948473): arf-GAP with SH3 domain, ANK repeat and PH domain-containing protein 3 [K12488]
ASAP1 (100952348): arf-GAP with SH3 domain, ANK repeat and PH domain-containing protein 1 [K12488]
MYO10 (100961850): unconventional myosin-X isoform X2 [K12559]
FCGR2B (100958885): low affinity immunoglobulin gamma Fc region receptor II-b [K12560]
BIN1 (100956549): myc box-dependent-interacting protein 1 isoform X1 [K12562]
AMPH (100962191): amphiphysin [K12562]
MARCKSL1 (100948159): MARCKS-related protein [K13536]
DOCK1 (100963112): dedicator of cytokinesis protein 1 [K13708]
INPPL1 (100943689): phosphatidylinositol 3,4,5-trisphosphate 5-phosphatase 2 [K15909; EC 3.1.3.86]
PLA2G4A (100943950): cytosolic phospholipase A2 [K16342; EC 3.1.1.4]
PLA2G4E (100963523): cytosolic phospholipase A2 epsilon [K16342; EC 3.1.1.4]
PLA2G4F (100965730): cytosolic phospholipase A2 zeta [K16342; EC 3.1.1.4]
PLA2G4D (105887148): cytosolic phospholipase A2 delta [K16342; EC 3.1.1.4]
PLA2G6 (100949513): 85/88 kDa calcium-independent phospholipase A2 isoform X3 [K16343; EC 3.1.1.4]
ACTR2 (100946192): actin-related protein 2 [K17260]
PRKCE (100943756): protein kinase C epsilon type [K18050; EC 2.7.11.13]
100948324: LOW QUALITY PROTEIN: actin-related protein 3 [K18584]
ACTR3B (100948421): actin-related protein 3B isoform X1 [K18584]
PRKCB (100943579): protein kinase C beta type isoform X2 [K19662; EC 2.7.11.13]
PRKCG (100956877): protein kinase C gamma type isoform X2 [K19663; EC 2.7.11.13]
DNM2 (100957048): dynamin-2 isoform X7 [K23484; EC 3.6.5.5]

The pathway described above: Fc gamma R-mediated phagocytosis - Otolemur garnettii (small-eared galago)
KEGG pathway oga04666
Class: Organismal Systems > Immune system

Phagocytosis plays an essential role in host-defense mechanisms through the uptake and destruction of infectious pathogens. Specialized cell types including macrophages, neutrophils, and monocytes take part in this process in higher organisms. After opsonization with antibodies (IgG), foreign extracellular materials are recognized by Fc gamma receptors. Cross-linking of Fc gamma receptors initiates a variety of signals mediated by tyrosine phosphorylation of multiple proteins, which lead through the actin cytoskeleton rearrangements and membrane remodeling to the formation of phagosomes. Nascent phagosomes undergo a process of maturation that involves fusion with lysosomes. The acquisition of lysosomal proteases and release of reactive oxygen species are crucial for digestion of engulfed materials in phagosomes.
